Organism: Larkinella terrae. Proteins placed by automatic annotation (unreviewed entries).

Sub-pathway: heme O from protoheme
Step 1 of 1: heme o synthase (EC 2.5.1.141). Genes: cyoE (GJJ30_08530, A0A7K0EHR4)
  heme b + (2E,6E)-farnesyl diphosphate + H2O = Fe(II)-heme o + diphosphate [RHEA:28070]

Pathway: heme O biosynthesis (porphyrin-containing compound metabolism) in Larkinella terrae.
